A KEGG organism pathway
Organism: Pyrobaculum oguniense (Prokaryotes > Archaea > Thermoproteota > Pyrobaculum)
Derived from the reference map by orthology, which does not show that the pathway is active here.

## Reactions
  L-Methionine => S-Adenosyl-L-methionine. Orthophosphate + Diphosphate + S-Adenosyl-L-methionine <=> ATP + L-Methionine + H2O (R00177, EC 2.5.1.6). Catalysed by S-adenosylmethionine synthetase: Pogu_2532.
  cis-beta-D-Glucosyl-2-hydroxycinnamate => cis-2-Hydroxycinnamate. cis-beta-D-Glucosyl-2-hydroxycinnamate + H2O <=> cis-2-Hydroxycinnamate + D-Glucose (R04998, EC 3.2.1.21). Catalysed by beta-glucosidase: Pogu_1602.
  3-Dehydroshikimate => 3,5-Dehydroshikimate. 3-Dehydroshikimate + NADP+ <=> 3,5-Dehydroshikimate + NADPH + H+ (R12885, EC 1.1.1.25). Catalysed by shikimate dehydrogenase: Pogu_2769.

This pathway is Biosynthesis of various plant secondary metabolites - Pyrobaculum oguniense.
KEGG pathway pog00999
Class: Metabolism > Biosynthesis of other secondary metabolites
